Hexose metabolism in Streptomyces stelliscabiei

Class: Carbohydrate metabolism. Proteins placed by automatic annotation (unreviewed entries).

Member: aldose 1-epimerase (EC 5.1.3.3). Genes: H4687_003009 (A0A8I0P6I0)
  alpha-D-glucose = beta-D-glucose [RHEA:10264]
